ecModel_batch_improved (Yeast-Species-GEMs, ec_Dekkera_bruxellensis_GEM): Fatty acid degradation
Organism: Brettanomyces bruxellensis
119 reactions and 12 genes.

- 3-oxooctadecanoyl-CoA + CoA => acetyl-CoA + palmitoyl-CoA in the peroxisome. acetyl-CoA C-acyltransferase (palmitoyl-CoA) (EC 2.3.1.16), encoded by A0A3F2Y7V7_DEKBR.
- oxygen + palmitoyl-CoA => hexadec-2-enoyl-CoA + hydrogen peroxide in the peroxisome. acyl-CoA oxidase (hexadecanoyl-CoA) (EC 1.3.3.6), encoded by A0A3F2XZM1_DEKBR.
- 3-oxohexacosanoyl-CoA + CoA => acetyl-CoA + tetracosanoyl-CoA in the peroxisome. acetyl-CoA C-acyltransferase (tetracosanoyl-CoA) (EC 2.3.1.16), encoded by A0A3F2Y7V7_DEKBR.
- oxygen + tetracosanoyl-CoA => hydrogen peroxide + trans-tetracos-2-enoyl-CoA in the peroxisome. acyl-CoA oxidase (tetracosanoyl-CoA) (EC 1.3.3.6), encoded by A0A3F2XZM1_DEKBR.
- 3-oxopalmitoyl-CoA + CoA => acetyl-CoA + myristoyl-CoA in the peroxisome. acetyl-CoA C-acyltransferase (myristoyl-CoA) (EC 2.3.1.16), encoded by A0A3F2Y7V7_DEKBR.
- myristoyl-CoA + oxygen => hydrogen peroxide + trans-tetradec-2-enoyl-CoA in the peroxisome. acyl-CoA oxidase (tetradecanoyl-CoA) (EC 1.3.3.6), encoded by A0A3F2XZM1_DEKBR.
- 3-oxotetradecanoyl-CoA + CoA => acetyl-CoA + lauroyl-CoA in the peroxisome. acetyl-CoA C-acyltransferase (lauroyl-CoA) (EC 2.3.1.16), encoded by A0A3F2Y7V7_DEKBR.
- lauroyl-CoA + oxygen => hydrogen peroxide + trans-dodec-2-enoyl-CoA in the peroxisome. acyl-CoA oxidase (dodecanoyl-CoA) (EC 1.3.3.6), encoded by A0A3F2XZM1_DEKBR.
- 3-oxodecanoyl-CoA + CoA => acetyl-CoA + octanoyl-CoA in the peroxisome. acetyl-CoA C-acyltransferase (octanoyl-CoA) (EC 2.3.1.16), encoded by A0A3F2Y7V7_DEKBR.
- octanoyl-CoA + oxygen => hydrogen peroxide + trans-oct-2-enoyl-CoA in the peroxisome. acyl-CoA oxidase (octanoyl-CoA) (EC 1.3.3.6), encoded by A0A3F2XZM1_DEKBR.
- 3-oxolauroyl-CoA + CoA => acetyl-CoA + decanoyl-CoA in the peroxisome. acetyl-CoA C-acyltransferase (decanoyl-CoA) (EC 2.3.1.16), encoded by A0A3F2Y7V7_DEKBR.
- decanoyl-CoA + oxygen => hydrogen peroxide + trans-dec-2-enoyl-CoA in the peroxisome. acyl-CoA oxidase (decanoyl-CoA) (EC 1.3.3.6), encoded by A0A3F2XZM1_DEKBR.
- hexacosanoyl-CoA + oxygen => hydrogen peroxide + trans-hexacos-2-enoyl-CoA in the peroxisome. acyl-CoA oxidase (hexacosanoyl-CoA) (EC 1.3.3.6), encoded by A0A3F2XZM1_DEKBR.
- acetaldehyde + H+ + NADH => ethanol + NAD in the mitochondrion. mitochondrial alcohol dehydrogenase (EC 1.1.1.1), encoded by A0A3F2XYU1_DEKBR or A0A3F2Y544_DEKBR or A0A3F2Y1W9_DEKBR.
- 2-methylbutanal + H+ + NADH => 2-methylbutanol + NAD in the mitochondrion. aldehyde dehydrogenase (2-methylbutanol, NAD) (EC 1.1.1.1), encoded by A0A3F2XYU1_DEKBR or A0A3F2Y544_DEKBR or A0A3F2Y1W9_DEKBR.
- H+ + NADH + phenylacetaldehyde => 2-phenylethanol + NAD in the mitochondrion. aldehyde dehydrogenase (2-phenylethanol, NAD) (EC 1.1.1.1), encoded by A0A3F2XYU1_DEKBR or A0A3F2Y544_DEKBR or A0A3F2Y1W9_DEKBR.
- acetaldehyde + H2O + NAD => acetate + 2 H+ + NADH in the mitochondrion. aldehyde dehydrogenase (acetylaldehyde, NAD) (EC 1.2.1.5), encoded by Dekkera_bruxellensis@Seq_1901 or A0A3F2Y088_DEKBR or Dekkera_bruxellensis@Seq_5334.
- acetaldehyde + H2O + NADP(+) => acetate + 2 H+ + NADPH in the mitochondrion. aldehyde dehydrogenase (acetylaldehyde, NADP) (EC 1.2.1.5), encoded by Dekkera_bruxellensis@Seq_1901 or A0A3F2Y088_DEKBR or Dekkera_bruxellensis@Seq_5334.
- H2O + indol-3-ylacetaldehyde + NAD => 2 H+ + indole-3-acetate + NADH in the mitochondrion. aldehyde dehydrogenase (indole-3-acetaldehyde, NAD) (EC 1.2.1.5), encoded by Dekkera_bruxellensis@Seq_1901 or A0A3F2Y088_DEKBR or Dekkera_bruxellensis@Seq_5334.
- H2O + indol-3-ylacetaldehyde + NADP(+) => 2 H+ + indole-3-acetate + NADPH in the cytoplasm. aldehyde dehydrogenase (indole-3-acetaldehyde, NADP) (EC 1.2.1.4), encoded by Dekkera_bruxellensis@Seq_1901 or A0A3F2Y088_DEKBR or Dekkera_bruxellensis@Seq_5334.
- H2O + indol-3-ylacetaldehyde + NADP(+) => 2 H+ + indole-3-acetate + NADPH in the mitochondrion. aldehyde dehydrogenase (indole-3-acetaldehyde, NADP) (EC 1.2.1.5), encoded by Dekkera_bruxellensis@Seq_1901 or A0A3F2Y088_DEKBR or Dekkera_bruxellensis@Seq_5334.
- 3-methylbutanal + H+ + NADH => isoamylol + NAD in the mitochondrion. aldehyde dehydrogenase (isoamyl alcohol, NAD) (EC 1.1.1.1), encoded by A0A3F2XYU1_DEKBR or A0A3F2Y544_DEKBR or A0A3F2Y1W9_DEKBR.
- H+ + isobutyraldehyde + NADH => isobutanol + NAD in the mitochondrion. aldehyde dehydrogenase (isobutyl alcohol, NAD) (EC 1.1.1.1), encoded by A0A3F2XYU1_DEKBR or A0A3F2Y544_DEKBR or A0A3F2Y1W9_DEKBR.
- H+ + indol-3-ylacetaldehyde + NADH => NAD + tryptophol in the mitochondrion. aldehyde dehydrogenase (tryptophol, NAD) (EC 1.1.1.1), encoded by A0A3F2XYU1_DEKBR or A0A3F2Y544_DEKBR or A0A3F2Y1W9_DEKBR.
- 4-aminobutanal + H2O + NAD => gamma-aminobutyrate + 2 H+ + NADH in the mitochondrion. Aminobutyraldehyde dehydrogenase (EC 1.2.1.5), encoded by Dekkera_bruxellensis@Seq_1901 or A0A3F2Y088_DEKBR or Dekkera_bruxellensis@Seq_5334.
- oxygen + palmitoleoyl-CoA(4-) => hydrogen peroxide + trans-2,cis-9-hexadecadienoyl-CoA in the peroxisome. acyl-CoA oxidase (palmitoleoyl-CoA) (EC 1.3.3.6), encoded by A0A3F2XZM1_DEKBR.
- oleoyl-CoA + oxygen => hydrogen peroxide + trans-2,cis-9-octadecadienoyl-CoA in the peroxisome. acyl-CoA oxidase (oleoyl-CoA) (EC 1.3.3.6), encoded by A0A3F2XZM1_DEKBR.
- CoA + acetoacetyl-CoA => 2 acetyl-CoA in the peroxisome. acetyl-CoA C-acyltransferase (acetyl-CoA) (EC 2.3.1.16), encoded by A0A3F2Y7V7_DEKBR.
- CoA + 3-oxohexanoyl-CoA => acetyl-CoA + butanoyl-CoA in the peroxisome. acetyl-CoA C-acyltransferase (butanoyl-CoA) (EC 2.3.1.16), encoded by A0A3F2Y7V7_DEKBR.
- oxygen + butanoyl-CoA => hydrogen peroxide + but-2-enoyl-CoA in the peroxisome. acyl-CoA oxidase (butanoyl-CoA) (EC 1.3.3.6), encoded by A0A3F2XZM1_DEKBR.
- CoA + 3-oxooctanoyl-CoA => acetyl-CoA + hexanoyl-CoA in the peroxisome. acetyl-CoA C-acyltransferase (hexanoyl-CoA) (EC 2.3.1.16), encoded by A0A3F2Y7V7_DEKBR.
- oxygen + hexanoyl-CoA => hydrogen peroxide + trans-hex-2-enoyl-CoA in the peroxisome. acyl-CoA oxidase (hexanoyl-CoA) (EC 1.3.3.6), encoded by A0A3F2XZM1_DEKBR.
- CoA + 3-oxoicosanoyl-CoA => acetyl-CoA + stearoyl-CoA in the peroxisome. acetyl-CoA C-acyltransferase (stearoyl-CoA) (EC 2.3.1.16), encoded by A0A3F2Y7V7_DEKBR.
- oxygen + stearoyl-CoA => hydrogen peroxide + trans-octadec-2-enoyl-CoA in the peroxisome. acyl-CoA oxidase (octadecanoyl-CoA) (EC 1.3.3.6), encoded by A0A3F2XZM1_DEKBR.
- CoA + 3-oxodocosanoyl-CoA => acetyl-CoA + icosanoyl-CoA in the peroxisome. acetyl-CoA C-acyltransferase (icosanoyl-CoA) (EC 2.3.1.16), encoded by A0A3F2Y7V7_DEKBR.
- oxygen + icosanoyl-CoA => hydrogen peroxide + trans-icos-2-enoyl-CoA in the peroxisome. acyl-CoA oxidase (icosanoyl-CoA) (EC 1.3.3.6), encoded by A0A3F2XZM1_DEKBR.
- CoA + 3-oxotetracosanoyl-CoA => acetyl-CoA + docosanoyl-CoA in the peroxisome. acetyl-CoA C-acyltransferase (docosanoyl-CoA) (EC 2.3.1.16), encoded by A0A3F2Y7V7_DEKBR.
- oxygen + docosanoyl-CoA => hydrogen peroxide + trans-docos-2-enoyl-CoA in the peroxisome. acyl-CoA oxidase (docosanoyl-CoA) (EC 1.3.3.6), encoded by A0A3F2XZM1_DEKBR.
- CoA + 3-oxo-cis-hexadec-9-enoyl-CoA => acetyl-CoA + cis-tetradec-7-enoyl-CoA in the peroxisome. acetyl-CoA C-acyltransferase (cis-tetradec-7-enoyl-CoA) (EC 2.3.1.16), encoded by A0A3F2Y7V7_DEKBR.
- oxygen + cis-tetradec-7-enoyl-CoA => hydrogen peroxide + trans-2,cis-7-tetradecadienoyl-CoA in the peroxisome. acyl-CoA oxidase (cis-tetradec-7-enoyl-CoA) (EC 1.3.3.6), encoded by A0A3F2XZM1_DEKBR.
- CoA + 3-oxo-cis-tetradec-7-enoyl-CoA => acetyl-CoA + cis-dodec-5-enoyl-CoA in the peroxisome. acetyl-CoA C-acyltransferase (cis-dodec-5-enoyl-CoA) (EC 2.3.1.16), encoded by A0A3F2Y7V7_DEKBR.
- oxygen + cis-dodec-5-enoyl-CoA => hydrogen peroxide + trans-2,cis-5-dodecadienoyl-CoA in the peroxisome. acyl-CoA oxidase (cis-dodec-5-enoyl-CoA) (EC 1.3.3.6), encoded by A0A3F2XZM1_DEKBR.
- trans-2,cis-5-dodecadienoyl-CoA => trans-3,cis-5-dodecadienoyl-CoA in the peroxisome. delta3,delta2-enoyl-CoA isomerase (trans-2,cis-5-dodecadienoyl-CoA) (EC 5.3.3.8), encoded by A0A3F2Y7H6_DEKBR.
- CoA + 3-oxo-cis-dodec-5-enoyl-CoA => acetyl-CoA + cis-dec-3-enoyl-CoA in the peroxisome. acetyl-CoA C-acyltransferase (cis-dec-3-enoyl-CoA) (EC 2.3.1.16), encoded by A0A3F2Y7V7_DEKBR.
- cis-dec-3-enoyl-CoA => trans-dec-2-enoyl-CoA in the peroxisome. delta3,delta2-enoyl-CoA isomerase (cis-dec-3-enoyl-CoA) (EC 5.3.3.8), encoded by A0A3F2Y7H6_DEKBR.
- CoA + 3-oxo-cis-octadec-9-enoyl-CoA => acetyl-CoA + cis-hexadec-7-enoyl-CoA in the peroxisome. acetyl-CoA C-acyltransferase (cis-hexadec-7-enoyl-CoA) (EC 2.3.1.16), encoded by A0A3F2Y7V7_DEKBR.
- oxygen + cis-hexadec-7-enoyl-CoA => hydrogen peroxide + trans-2,cis-7-hexadecadienoyl-CoA in the peroxisome. acyl-CoA oxidase (cis-hexadec-7-enoyl-CoA) (EC 1.3.3.6), encoded by A0A3F2XZM1_DEKBR.
- CoA + 3-oxo-cis-hexadec-7-enoyl-CoA => acetyl-CoA + cis-tetradec-5-enoyl-CoA in the peroxisome. acetyl-CoA C-acyltransferase (cis-tetradec-5-enoyl-CoA) (EC 2.3.1.16), encoded by A0A3F2Y7V7_DEKBR.
- oxygen + cis-tetradec-5-enoyl-CoA => hydrogen peroxide + trans-2,cis-5-tetradecadienoyl-CoA in the peroxisome. acyl-CoA oxidase (cis-tetradec-5-enoyl-CoA) (EC 1.3.3.6), encoded by A0A3F2XZM1_DEKBR.
- trans-2,cis-5-tetradecadienoyl-CoA => trans-3,cis-5-tetradecadienoyl-CoA in the peroxisome. delta3,delta2-enoyl-CoA isomerase (trans-2,cis-5-tetradecadienoyl-CoA) (EC 5.3.3.8), encoded by A0A3F2Y7H6_DEKBR.
- CoA + 3-oxo-cis-tetradec-5-enoyl-CoA => acetyl-CoA + cis-dodec-3-enoyl-CoA in the peroxisome. acetyl-CoA C-acyltransferase (cis-dodec-3-enoyl-CoA) (EC 2.3.1.16), encoded by A0A3F2Y7V7_DEKBR.
- cis-dodec-3-enoyl-CoA => trans-dodec-2-enoyl-CoA in the peroxisome. delta3,delta2-enoyl-CoA isomerase (cis-dodec-3-enoyl-CoA) (EC 5.3.3.8), encoded by A0A3F2Y7H6_DEKBR.
- trans-dodec-3-enoyl-CoA => trans-dodec-2-enoyl-CoA in the peroxisome. delta3,delta2-enoyl-CoA isomerase (trans-dodec-3-enoyl-CoA) (EC 5.3.3.8), encoded by A0A3F2Y7H6_DEKBR.
- trans-tetradec-3-enoyl-CoA => trans-tetradec-2-enoyl-CoA in the peroxisome. delta3,delta2-enoyl-CoA isomerase (trans-tetradec-3-enoyl-CoA) (EC 5.3.3.8), encoded by A0A3F2Y7H6_DEKBR.
- 2-methylbutanal + H+ + NADH => pmet_r_0166 in the cytoplasm. aldehyde dehydrogenase (2-methylbutanol, NAD) (arm), encoded by A0A3F2XYU1_DEKBR or A0A3F2XYX7_DEKBR or A0A3F2Y544_DEKBR or A0A3F2Y1W9_DEKBR.
- pmet_r_0166 + 8.0515e-06 prot_A0A3F2XYU1 => 2-methylbutanol + NAD in the cytoplasm. aldehyde dehydrogenase (2-methylbutanol, NAD) (No1), encoded by A0A3F2XYU1_DEKBR.
- pmet_r_0166 + 8.0515e-06 prot_A0A3F2XYX7 => 2-methylbutanol + NAD in the cytoplasm. aldehyde dehydrogenase (2-methylbutanol, NAD) (No2), encoded by A0A3F2XYX7_DEKBR.
- pmet_r_0166 + 8.0515e-06 prot_A0A3F2Y544 => 2-methylbutanol + NAD in the cytoplasm. aldehyde dehydrogenase (2-methylbutanol, NAD) (No3), encoded by A0A3F2Y544_DEKBR.
- pmet_r_0166 + 8.0515e-06 prot_A0A3F2Y1W9 => 2-methylbutanol + NAD in the cytoplasm. aldehyde dehydrogenase (2-methylbutanol, NAD) (No4), encoded by A0A3F2Y1W9_DEKBR.
- H+ + NADH + phenylacetaldehyde => pmet_r_0169 in the cytoplasm. aldehyde dehydrogenase (2-phenylethanol, NAD) (arm), encoded by A0A3F2XYU1_DEKBR or A0A3F2XYX7_DEKBR or A0A3F2Y544_DEKBR or A0A3F2Y1W9_DEKBR.
- 8.0515e-06 prot_A0A3F2XYU1 + pmet_r_0169 => 2-phenylethanol + NAD in the cytoplasm. aldehyde dehydrogenase (2-phenylethanol, NAD) (No1), encoded by A0A3F2XYU1_DEKBR.
- 8.0515e-06 prot_A0A3F2XYX7 + pmet_r_0169 => 2-phenylethanol + NAD in the cytoplasm. aldehyde dehydrogenase (2-phenylethanol, NAD) (No2), encoded by A0A3F2XYX7_DEKBR.
- 8.0515e-06 prot_A0A3F2Y544 + pmet_r_0169 => 2-phenylethanol + NAD in the cytoplasm. aldehyde dehydrogenase (2-phenylethanol, NAD) (No3), encoded by A0A3F2Y544_DEKBR.
- 8.0515e-06 prot_A0A3F2Y1W9 + pmet_r_0169 => 2-phenylethanol + NAD in the cytoplasm. aldehyde dehydrogenase (2-phenylethanol, NAD) (No4), encoded by A0A3F2Y1W9_DEKBR.
- 3-methylbutanal + H+ + NADH => pmet_r_0179 in the cytoplasm. aldehyde dehydrogenase (isoamyl alcohol, NAD) (arm), encoded by A0A3F2XYU1_DEKBR or A0A3F2XYX7_DEKBR or A0A3F2Y544_DEKBR or A0A3F2Y1W9_DEKBR.
- 8.0515e-06 prot_A0A3F2XYU1 + pmet_r_0179 => isoamylol + NAD in the cytoplasm. aldehyde dehydrogenase (isoamyl alcohol, NAD) (No1), encoded by A0A3F2XYU1_DEKBR.
- 8.0515e-06 prot_A0A3F2XYX7 + pmet_r_0179 => isoamylol + NAD in the cytoplasm. aldehyde dehydrogenase (isoamyl alcohol, NAD) (No2), encoded by A0A3F2XYX7_DEKBR.
- 8.0515e-06 prot_A0A3F2Y544 + pmet_r_0179 => isoamylol + NAD in the cytoplasm. aldehyde dehydrogenase (isoamyl alcohol, NAD) (No3), encoded by A0A3F2Y544_DEKBR.
- 8.0515e-06 prot_A0A3F2Y1W9 + pmet_r_0179 => isoamylol + NAD in the cytoplasm. aldehyde dehydrogenase (isoamyl alcohol, NAD) (No4), encoded by A0A3F2Y1W9_DEKBR.
- H+ + isobutyraldehyde + NADH => pmet_r_0182 in the cytoplasm. aldehyde dehydrogenase (isobutyl alcohol, NAD) (arm), encoded by A0A3F2XYU1_DEKBR or A0A3F2XYX7_DEKBR or A0A3F2Y544_DEKBR or A0A3F2Y1W9_DEKBR.
- 8.0515e-06 prot_A0A3F2XYU1 + pmet_r_0182 => isobutanol + NAD in the cytoplasm. aldehyde dehydrogenase (isobutyl alcohol, NAD) (No1), encoded by A0A3F2XYU1_DEKBR.
- 8.0515e-06 prot_A0A3F2XYX7 + pmet_r_0182 => isobutanol + NAD in the cytoplasm. aldehyde dehydrogenase (isobutyl alcohol, NAD) (No2), encoded by A0A3F2XYX7_DEKBR.
- 8.0515e-06 prot_A0A3F2Y544 + pmet_r_0182 => isobutanol + NAD in the cytoplasm. aldehyde dehydrogenase (isobutyl alcohol, NAD) (No3), encoded by A0A3F2Y544_DEKBR.
- 8.0515e-06 prot_A0A3F2Y1W9 + pmet_r_0182 => isobutanol + NAD in the cytoplasm. aldehyde dehydrogenase (isobutyl alcohol, NAD) (No4), encoded by A0A3F2Y1W9_DEKBR.
- H+ + indol-3-ylacetaldehyde + NADH => pmet_r_0186 in the cytoplasm. aldehyde dehydrogenase (tryptophol, NAD) (arm), encoded by A0A3F2XYU1_DEKBR or A0A3F2XYX7_DEKBR or A0A3F2Y544_DEKBR or A0A3F2Y1W9_DEKBR.
- 8.0515e-06 prot_A0A3F2XYU1 + pmet_r_0186 => NAD + tryptophol in the cytoplasm. aldehyde dehydrogenase (tryptophol, NAD) (No1), encoded by A0A3F2XYU1_DEKBR.
- 8.0515e-06 prot_A0A3F2XYX7 + pmet_r_0186 => NAD + tryptophol in the cytoplasm. aldehyde dehydrogenase (tryptophol, NAD) (No2), encoded by A0A3F2XYX7_DEKBR.
- 8.0515e-06 prot_A0A3F2Y544 + pmet_r_0186 => NAD + tryptophol in the cytoplasm. aldehyde dehydrogenase (tryptophol, NAD) (No3), encoded by A0A3F2Y544_DEKBR.
- 8.0515e-06 prot_A0A3F2Y1W9 + pmet_r_0186 => NAD + tryptophol in the cytoplasm. aldehyde dehydrogenase (tryptophol, NAD) (No4), encoded by A0A3F2Y1W9_DEKBR.
- formaldehyde + glutathione + NAD + 0.0010404 prot_A0A3F2XYX7 => H+ + NADH + S-formylglutathione in the cytoplasm. formaldehyde dehydrogenase (No1), encoded by A0A3F2XYX7_DEKBR.
- 2 acetyl-CoA => acetoacetyl-CoA + CoA in the cytoplasm. acetyl-CoA C-acetyltransferase (EC 2.3.1.9), encoded by A0A3F2Y8B3_DEKBR.
- acetoacetyl-CoA + CoA => 2 acetyl-CoA in the cytoplasm. acetyl-CoA C-acetyltransferase (reversible) (EC 2.3.1.9), encoded by A0A3F2Y8B3_DEKBR.
- 2 acetyl-CoA => acetoacetyl-CoA + CoA in the mitochondrion. acetyl-CoA C-acetyltransferase (EC 2.3.1.9), encoded by A0A3F2Y8B3_DEKBR.
- acetoacetyl-CoA + CoA => 2 acetyl-CoA in the mitochondrion. acetyl-CoA C-acetyltransferase (reversible) (EC 2.3.1.9), encoded by A0A3F2Y8B3_DEKBR.
- ethanol + NAD => acetaldehyde + H+ + NADH in the cytoplasm. alcohol dehydrogenase (ethanol to acetaldehyde) (EC 1.1.1.1), encoded by A0A3F2XYU1_DEKBR or A0A3F2Y544_DEKBR or A0A3F2Y1W9_DEKBR.
- acetaldehyde + H2O + NADP(+) => acetate + 2 H+ + NADPH in the cytoplasm. aldehyde dehydrogenase (acetaldehyde, NADP) (EC 1.2.1.4), encoded by Dekkera_bruxellensis@Seq_1901 or A0A3F2Y088_DEKBR or Dekkera_bruxellensis@Seq_5334.
- acetaldehyde + H+ + NADH => ethanol + NAD in the cytoplasm. alcohol dehydrogenase, (acetaldehyde to ethanol) (EC 1.1.1.1), encoded by A0A3F2XYU1_DEKBR or A0A3F2Y544_DEKBR or A0A3F2Y1W9_DEKBR.
- CoA + ATP + laurate => lauroyl-CoA + AMP + diphosphate in the endoplasmic reticulum membrane. fatty-acid--CoA ligase (dodecanoate), ER membrane (EC 6.2.1.3), encoded by A0A3F2Y457_DEKBR.
- lauroyl-CoA + AMP + diphosphate => CoA + ATP + laurate in the endoplasmic reticulum membrane. fatty-acid--CoA ligase (dodecanoate), ER membrane (reversible) (EC 6.2.1.3), encoded by A0A3F2Y457_DEKBR.
- CoA + ATP + myristate => myristoyl-CoA + AMP + diphosphate in the endoplasmic reticulum membrane. fatty-acid--CoA ligase (tetradecanoate), ER membrane (EC 6.2.1.3), encoded by A0A3F2Y457_DEKBR.
- myristoyl-CoA + AMP + diphosphate => CoA + ATP + myristate in the endoplasmic reticulum membrane. fatty-acid--CoA ligase (tetradecanoate), ER membrane (reversible) (EC 6.2.1.3), encoded by A0A3F2Y457_DEKBR.
- CoA + ATP + palmitate => palmitoyl-CoA + AMP + diphosphate in the endoplasmic reticulum membrane. fatty-acid--CoA ligase (hexadecanoate), ER membrane (EC 6.2.1.3), encoded by A0A3F2Y457_DEKBR.
- palmitoyl-CoA + AMP + diphosphate => CoA + ATP + palmitate in the endoplasmic reticulum membrane. fatty-acid--CoA ligase (hexadecanoate), ER membrane (reversible) (EC 6.2.1.3), encoded by A0A3F2Y457_DEKBR.
- CoA + ATP + palmitoleate => palmitoleoyl-CoA(4-) + AMP + diphosphate in the endoplasmic reticulum membrane. fatty-acid--CoA ligase (hexadecenoate), ER membrane (EC 6.2.1.3), encoded by A0A3F2Y457_DEKBR.
- palmitoleoyl-CoA(4-) + AMP + diphosphate => CoA + ATP + palmitoleate in the endoplasmic reticulum membrane. fatty-acid--CoA ligase (hexadecenoate), ER membrane (reversible) (EC 6.2.1.3), encoded by A0A3F2Y457_DEKBR.
- CoA + ATP + stearate => stearoyl-CoA + AMP + diphosphate in the endoplasmic reticulum membrane. fatty-acid--CoA ligase (octadecanoate), ER membrane (EC 6.2.1.3), encoded by A0A3F2Y457_DEKBR.
- stearoyl-CoA + AMP + diphosphate => CoA + ATP + stearate in the endoplasmic reticulum membrane. fatty-acid--CoA ligase (octadecanoate), ER membrane (reversible) (EC 6.2.1.3), encoded by A0A3F2Y457_DEKBR.
- CoA + ATP + oleate => oleoyl-CoA + AMP + diphosphate in the endoplasmic reticulum membrane. fatty-acid--CoA ligase (octadecenoate), ER membrane (EC 6.2.1.3), encoded by A0A3F2Y457_DEKBR.
- oleoyl-CoA + AMP + diphosphate => CoA + ATP + oleate in the endoplasmic reticulum membrane. fatty-acid--CoA ligase (octadecenoate), ER membrane (reversible) (EC 6.2.1.3), encoded by A0A3F2Y457_DEKBR.
- CoA + ATP + laurate => diphosphate + AMP + lauroyl-CoA in the lipid particle. fatty-acid--CoA ligase (dodecanoate), lipid particle (EC 6.2.1.3), encoded by A0A3F2Y457_DEKBR.
- diphosphate + AMP + lauroyl-CoA => CoA + ATP + laurate in the lipid particle. fatty-acid--CoA ligase (dodecanoate), lipid particle (reversible) (EC 6.2.1.3), encoded by A0A3F2Y457_DEKBR.
- CoA + ATP + myristate => diphosphate + AMP + myristoyl-CoA in the lipid particle. fatty-acid--CoA ligase (tetradecanoate), lipid particle (EC 6.2.1.3), encoded by A0A3F2Y457_DEKBR.
- diphosphate + AMP + myristoyl-CoA => CoA + ATP + myristate in the lipid particle. fatty-acid--CoA ligase (tetradecanoate), lipid particle (reversible) (EC 6.2.1.3), encoded by A0A3F2Y457_DEKBR.
- CoA + ATP + palmitate => diphosphate + AMP + palmitoyl-CoA in the lipid particle. fatty-acid--CoA ligase (hexadecanoate), lipid particle (EC 6.2.1.3), encoded by A0A3F2Y457_DEKBR.
- diphosphate + AMP + palmitoyl-CoA => CoA + ATP + palmitate in the lipid particle. fatty-acid--CoA ligase (hexadecanoate), lipid particle (reversible) (EC 6.2.1.3), encoded by A0A3F2Y457_DEKBR.
- CoA + ATP + palmitoleate => diphosphate + AMP + palmitoleoyl-CoA(4-) in the lipid particle. fatty-acid--CoA ligase (hexadecenoate), lipid particle (EC 6.2.1.3), encoded by A0A3F2Y457_DEKBR.
- diphosphate + AMP + palmitoleoyl-CoA(4-) => CoA + ATP + palmitoleate in the lipid particle. fatty-acid--CoA ligase (hexadecenoate), lipid particle (reversible) (EC 6.2.1.3), encoded by A0A3F2Y457_DEKBR.
- CoA + ATP + stearate => diphosphate + AMP + stearoyl-CoA in the lipid particle. fatty-acid--CoA ligase (octadecanoate), lipid particle (EC 6.2.1.3), encoded by A0A3F2Y457_DEKBR.
- diphosphate + AMP + stearoyl-CoA => CoA + ATP + stearate in the lipid particle. fatty-acid--CoA ligase (octadecanoate), lipid particle (reversible) (EC 6.2.1.3), encoded by A0A3F2Y457_DEKBR.
- CoA + ATP + oleate => diphosphate + AMP + oleoyl-CoA in the lipid particle. fatty-acid--CoA ligase (octadecenoate), lipid particle (EC 6.2.1.3), encoded by A0A3F2Y457_DEKBR.
- diphosphate + AMP + oleoyl-CoA => CoA + ATP + oleate in the lipid particle. fatty-acid--CoA ligase (octadecenoate), lipid particle (reversible) (EC 6.2.1.3), encoded by A0A3F2Y457_DEKBR.
- ATP + CoA + arachidate => AMP + diphosphate + icosanoyl-CoA in the cell envelope. fatty-acid--CoA ligase (arachidate), cell envelope (EC 6.2.1.3), encoded by A0A3F2Y457_DEKBR.
- AMP + diphosphate + icosanoyl-CoA => ATP + CoA + arachidate in the cell envelope. fatty-acid--CoA ligase (arachidate), cell envelope (reversible) (EC 6.2.1.3), encoded by A0A3F2Y457_DEKBR.
- ATP + CoA + behenate => AMP + diphosphate + docosanoyl-CoA in the cell envelope. fatty-acid--CoA ligase (behenate), cell envelope (EC 6.2.1.3), encoded by A0A3F2Y457_DEKBR.
- AMP + diphosphate + docosanoyl-CoA => ATP + CoA + behenate in the cell envelope. fatty-acid--CoA ligase (behenate), cell envelope (reversible) (EC 6.2.1.3), encoded by A0A3F2Y457_DEKBR.
- ATP + CoA + lignoceric acid => AMP + diphosphate + tetracosanoyl-CoA in the cell envelope. fatty-acid--CoA ligase (lignoceric acid), cell envelope (EC 6.2.1.3), encoded by A0A3F2Y457_DEKBR.
- AMP + diphosphate + tetracosanoyl-CoA => ATP + CoA + lignoceric acid in the cell envelope. fatty-acid--CoA ligase (lignoceric acid), cell envelope (reversible) (EC 6.2.1.3), encoded by A0A3F2Y457_DEKBR.
- ATP + CoA + cerotic acid => AMP + diphosphate + hexacosanoyl-CoA in the cell envelope. fatty-acid--CoA ligase (cerotic acid), cell envelope (EC 6.2.1.3), encoded by A0A3F2Y457_DEKBR.
- AMP + diphosphate + hexacosanoyl-CoA => ATP + CoA + cerotic acid in the cell envelope. fatty-acid--CoA ligase (cerotic acid), cell envelope (reversible) (EC 6.2.1.3), encoded by A0A3F2Y457_DEKBR.

Genes: A0A3F2Y7V7_DEKBR, A0A3F2Y8B3_DEKBR, A0A3F2XZM1_DEKBR, A0A3F2XYU1_DEKBR, A0A3F2Y544_DEKBR, A0A3F2Y1W9_DEKBR, Dekkera_bruxellensis@Seq_1901, A0A3F2Y088_DEKBR, Dekkera_bruxellensis@Seq_5334, A0A3F2Y457_DEKBR, A0A3F2Y7H6_DEKBR, A0A3F2XYX7_DEKBR